Pathway: alfentanil pharmacodynamics pathway
Species: Ictidomys tridecemlineatus
Database: Rat Genome Database Pathway Ontology annotations
Description: The pathway of alfentanil-target interaction and of the biochemical or physiological responses to drug. The drug is an agonist for mu opioid receptors, is classified as a restrictive drug and is almost exclusively used for anesthesia in surgery. Genetic variations can cause differences in the response of the organism to the drug.
Identifier: PW:0001634
Parent terms: is a alfentanil drug pathway
Evidence codes: ISO sequence orthology

Genes annotated directly: ISO from SMPDB (30):
Adra1a, Atp1a1, Atp1a3, Atp1b1, Atp1b2, Atp1b3, Atp1b4, Cacna1a, Cacna2d2, Cacnb1, Chrna4, Chrnb2, Drd1, Fxyd2, Grin1, Grin2a, Grin3a, Htr1a, Kcnd2, Kcnip2, LOC101966280, LOC101966570, Oprm1, Pcsk2, Pomc,
Scn10a, Scn1b, Slc6a2, Slc6a3, Slc6a4
